Organism: Aquilegia oxysepala
Source: MapMan bin assignment (PLAZA 5.0)

Genes assigned to this bin (1):
- Aqoxy5G00859

MapMan bin: Protein biosynthesis > organelle machinery > mitochondrial ribosome > large ribosomal subunit proteome > component mtRPL14
Identifier: 17.7.1.1.13
Parent bin: Protein biosynthesis > organelle machinery > mitochondrial ribosome > large ribosomal subunit proteome
